Purine synthesis in Lactobacillus siliginis DSM 22696
Subsystem of AGORA2 Lactobacillus siliginis DSM 22696, a genome-scale metabolic model of Lactobacillus siliginis DSM 22696, version 2.01. It holds 3 reactions and 2 genes.
Reactions are grouped by the subsystem they have in other AGORA2 strains.

reaction | equation | compartment | EC | gene rule | PMID
adenylsuccinate lyase | N6-(1,2-Dicarboxyethyl)-AMP <=> AMP + Fumarate | cytoplasm | 4.3.2.2 | Lactobacillus_siliginis_DSM_22696__.RAST.CDS.1085 | -
adenylosuccinate lyase | (S)-2-[5-Amino-1-(5-phospho-D-ribosyl)imidazole-4-carboxamido]succinate <=> 5-Amino-1-(5-Phospho-D-ribosyl)imidazole-4-carboxamide + Fumarate | cytoplasm | 4.3.2.2 | Lactobacillus_siliginis_DSM_22696__.RAST.CDS.1085 | -
Phosphoribosylaminoimidazole carboxylase | 5-amino-1-(5-phospho-D-ribosyl)imidazole + ATP + Bicarbonate => 5-amino-1-(5-phospho-D-ribosyl)imidazole-4-carboxylate + ADP + H+ + phosphate | cytoplasm | 4.1.1.21 | Lactobacillus_siliginis_DSM_22696__.RAST.CDS.1812 and unknown gene | -

Genes: Lactobacillus_siliginis_DSM_22696__.RAST.CDS.1085, Lactobacillus_siliginis_DSM_22696__.RAST.CDS.1812